Organism: Chryseobacterium taichungense. Proteins placed by automatic annotation (unreviewed entries).

Member: apolipoprotein N-acyltransferase (EC 2.3.1.269). Genes: lnt (SAMN05421856_101360, A0A1H7VYF5)
  N-terminal S-1,2-diacyl-sn-glyceryl-L-cysteinyl-[lipoprotein] + a glycerophospholipid = N-acyl-S-1,2-diacyl-sn-glyceryl-L-cysteinyl-[lipoprotein] + a 2-acyl-sn-glycero-3-phospholipid + H(+) [RHEA:48228]

Pathway: lipoprotein biosynthesis (N-acyl transfer) (protein modification) in Chryseobacterium taichungense.
